One carbon pool by folate - Serratia quinivorans
KEGG pathway squ00670
Organism: Serratia quinivorans (Prokaryotes > Bacteria > Enterobacteria > Serratia)
Genes are placed on KEGG's reference pathway by orthology. The organism may not use every step.
Only part of this genome's gene assignments is listed here.
Class: Metabolism > Metabolism of cofactors and vitamins

[Betaine biosynthesis, choline => betaine (module M00555, complete in this genome)]
(1) Choline => Betaine aldehyde. Choline + Acceptor <=> Betaine aldehyde + Reduced acceptor (R01025, EC 1.1.99.1). Catalysed by choline dehydrogenase: betA (E4343_08570).
(2) Betaine aldehyde => Betaine. Betaine aldehyde + NAD+ + H2O <=> Betaine + NADH + 2 H+ (R02565, EC 1.2.1.8). Catalysed by betaine-aldehyde dehydrogenase: betB (E4343_08575), E4343_17645. Alternatively: Betaine aldehyde + NADP+ + H2O <=> Betaine + NADPH + 2 H+ (R02566, EC 1.2.1.8). Catalysed by betaine-aldehyde dehydrogenase: betB, E4343_17645.

[Cysteine biosynthesis, homocysteine + serine => cysteine (module M00338, complete in this genome)]
(1) L-Serine + L-Homocysteine => L-Cystathionine. L-Serine + L-Homocysteine <=> L-Cystathionine + H2O (R01290, EC 4.2.1.22). Catalysed by cystathionine beta-synthase: E4343_07985.
(2) L-Cystathionine => L-Cysteine. L-Cystathionine + H2O <=> L-Cysteine + Ammonia + 2-Oxobutanoate (R01001, EC 4.4.1.1). Catalysed by cystathionine gamma-lyase: E4343_07990.

[Methionine degradation (module M00035, partly present)]
(1) L-Methionine => S-Adenosyl-L-methionine. Orthophosphate + Diphosphate + S-Adenosyl-L-methionine <=> ATP + L-Methionine + H2O (R00177, EC 2.5.1.6). Catalysed by S-adenosylmethionine synthetase: metK (E4343_20510).
(2) S-Adenosyl-L-methionine => S-Adenosyl-L-homocysteine. Reaction R04858.
(3) S-Adenosyl-L-homocysteine => L-Homocysteine. S-Adenosyl-L-homocysteine + H2O <=> Adenosine + L-Homocysteine (R00192, EC 3.13.2.1). Catalysed by adenosylhomocysteinase: E4343_09400.
(4) L-Serine + L-Homocysteine => L-Cystathionine. Reaction R01290 (E4343_07985), as in step 1 of module M00338.

[C1-unit interconversion, prokaryotes (module M00140, partly present)]
(1) Tetrahydrofolate <=> 5,10-Methylenetetrahydrofolate. 5,10-Methylenetetrahydrofolate + Glycine + H2O <=> Tetrahydrofolate + L-Serine (R00945, EC 2.1.2.1). Catalysed by glycine hydroxymethyltransferase: E4343_22545.
(2) 5,10-Methylenetetrahydrofolate <=> 5,10-Methenyltetrahydrofolate. 5,10-Methylenetetrahydrofolate + NADP+ <=> 5,10-Methenyltetrahydrofolate + NADPH (R01220, EC 1.5.1.5). Catalysed by methylenetetrahydrofolate dehydrogenase (NADP+) / methenyltetrahydrofolate cyclohydrolase: folD (E4343_10605).
(3) 5,10-Methenyltetrahydrofolate <=> 10-Formyltetrahydrofolate. 5,10-Methenyltetrahydrofolate + H2O <=> 10-Formyltetrahydrofolate + H+ (R01655, EC 3.5.4.9). Catalysed by methylenetetrahydrofolate dehydrogenase (NADP+) / methenyltetrahydrofolate cyclohydrolase: folD.
(4) 10-Formyltetrahydrofolate <=> Tetrahydrofolate. Reaction R00943.

[Further reactions]
5-Methyltetrahydrofolate <=> Tetrahydrofolate. 5-Methyltetrahydrofolate + L-Homocysteine <=> Tetrahydrofolate + L-Methionine (R00946, EC 2.1.1.13). Catalysed by 5-methyltetrahydrofolate--homocysteine methyltransferase: metH (E4343_18335).
Tetrahydrofolate <=> 5,10-Methylenetetrahydrofolate. [Protein]-S8-aminomethyldihydrolipoyllysine + Tetrahydrofolate <=> Dihydrolipoylprotein + 5,10-Methylenetetrahydrofolate + Ammonia (R04125, EC 2.1.2.10). Catalysed by glycine cleavage system T protein (aminomethyltransferase): gcvT (E4343_20820).
5,10-Methylenetetrahydrofolate <=> Dihydrofolate. dUMP + 5,10-Methylenetetrahydrofolate <=> Dihydrofolate + dTMP (R02101, EC 2.1.1.45). Catalysed by thymidylate synthase: thyA (E4343_21310).
Dihydrofolate <=> Tetrahydrofolate. Tetrahydrofolate + NAD+ <=> Dihydrofolate + NADH + H+ (R00936, EC 1.5.1.3). Catalysed by dihydrofolate reductase: folA (E4343_13010); dihydromonapterin reductase / dihydrofolate reductase: folM (E4343_03275).
Dihydrofolate <=> Tetrahydrofolate. Tetrahydrofolate + NADP+ <=> Dihydrofolate + NADPH + H+ (R00939, EC 1.5.1.3). Catalysed by dihydrofolate reductase: folA; dihydromonapterin reductase / dihydrofolate reductase: folM.
5,10-Methylenetetrahydrofolate => 5-Methyltetrahydrofolate. 5-Methyltetrahydrofolate + NAD+ <=> 5,10-Methylenetetrahydrofolate + NADH + H+ (R07168, EC 1.5.1.54). Catalysed by methylenetetrahydrofolate reductase (NADH): metF (E4343_16885).
5,10-Methenyltetrahydrofolate => Folinic acid. Folinic acid <=> 5,10-Methenyltetrahydrofolate + H2O (R02300, EC 2.1.2.10). Catalysed by glycine cleavage system T protein (aminomethyltransferase): gcvT.
Folinic acid => 5,10-Methenyltetrahydrofolate. ATP + Folinic acid + H+ <=> ADP + Orthophosphate + 5,10-Methenyltetrahydrofolate (R02301, EC 6.3.3.2). Catalysed by 5-formyltetrahydrofolate cyclo-ligase: E4343_20780.
5,10-Methenyltetrahydrofolate => Tetrahydrofolate. 5'-Phosphoribosylglycinamide + 5,10-Methenyltetrahydrofolate + H2O <=> 5'-Phosphoribosyl-N-formylglycinamide + Tetrahydrofolate (R04326, EC 2.1.2.2). Catalysed by phosphoribosylglycinamide formyltransferase 1: purN (E4343_23055).
10-Formyltetrahydrofolate => Tetrahydrofolate. 10-Formyltetrahydrofolate + H2O <=> Formate + Tetrahydrofolate (R00944, EC 3.5.1.10). Catalysed by formyltetrahydrofolate deformylase: purU (E4343_02530).
10-Formyltetrahydrofolate <=> Tetrahydrofolate. 10-Formyltetrahydrofolate + 5'-Phosphoribosylglycinamide <=> Tetrahydrofolate + 5'-Phosphoribosyl-N-formylglycinamide (R04325, EC 2.1.2.2). Catalysed by phosphoribosylglycinamide formyltransferase 1: purN.
10-Formyltetrahydrofolate <=> Tetrahydrofolate. 10-Formyltetrahydrofolate + 1-(5'-Phosphoribosyl)-5-amino-4-imidazolecarboxamide <=> Tetrahydrofolate + 1-(5'-Phosphoribosyl)-5-formamido-4-imidazolecarboxamide (R04560, EC 2.1.2.3). Catalysed by phosphoribosylaminoimidazolecarboxamide formyltransferase / IMP cyclohydrolase: purH (E4343_14740).
L-Homocysteine => L-Methionine. S-Methyl-L-methionine + L-Homocysteine <=> 2 L-Methionine (R11063, EC 2.1.1.10). Catalysed by homocysteine S-methyltransferase: mmuM (E4343_23340).
Folate => Tetrahydrofolate. Tetrahydrofolate + 2 NAD+ <=> Folate + 2 NADH + 2 H+ (R00937, EC 1.5.1.3). Catalysed by dihydrofolate reductase: folA.
Folate => Tetrahydrofolate. Tetrahydrofolate + 2 NADP+ <=> Folate + 2 NADPH + 2 H+ (R00940, EC 1.5.1.3). Catalysed by dihydrofolate reductase: folA.
Folate <=> Dihydrofolate. Dihydrofolate + NAD+ <=> Folate + NADH + H+ (R02235, EC 1.5.1.3). Catalysed by dihydrofolate reductase: folA.
Folate <=> Dihydrofolate. Dihydrofolate + NADP+ <=> Folate + NADPH + H+ (R02236, EC 1.5.1.3). Catalysed by dihydrofolate reductase: folA.

[Other genes on the map]
gcvP (E4343_20830): aminomethyl-transferring glycine dehydrogenase [K00281; EC 1.4.4.2]
E4343_16920: dihydrolipoyl dehydrogenase [K00382; EC 1.8.1.4]
lpdA (E4343_20330): dihydrolipoyl dehydrogenase [K00382; EC 1.8.1.4]
gcvH (E4343_20825): glycine cleavage system protein GcvH [K02437]

[Modules complete in this genome]
Tetrahydrofolate biosynthesis, GTP => THF (M00126)
Cysteine biosynthesis, homocysteine + serine => cysteine (M00338)
Betaine biosynthesis, choline => betaine (M00555)
Glycine cleavage system (M00621)
